Phosphatidylethanolamine biosynthesis in Mizuhopecten yessoensis

Class: Phospholipid metabolism. Proteins placed by automatic annotation (unreviewed entries).

Sub-pathway: phosphatidylethanolamine from CDP-diacylglycerol
Step 2 of 2: phosphatidylserine decarboxylase (EC 4.1.1.65). Genes: KP79_PYT15758 (A0A210Q1V9), KP79_PYT14607 (A0A210QJ93)
  a 1,2-diacyl-sn-glycero-3-phospho-L-serine + H(+) = a 1,2-diacyl-sn-glycero-3-phosphoethanolamine + CO2 [RHEA:20828]

Not placed at a step:
Other members. Genes: KP79_PYT05728 (A0A210QM64)
